Cobalamin transport and metabolism - Cupriavidus metallidurans
KEGG pathway rme04980
Organism: Cupriavidus metallidurans (Prokaryotes > Bacteria > Betaproteobacteria > Cupriavidus)
The steps and any description are KEGG's general ones. This genome's genes are matched to them by orthology.
Class: Organismal Systems > Digestive system

[Interactions and regulation (reference wiring, genes placed by orthology)]
cobO activates Cob(II)alamin by binding.

[Genes]
cobO (Rmet_2923): cobalamin adenosyltransferase [K00798; EC 2.5.1.17]
bhmT (Rmet_0087): homocysteine S-methyltransferase [K00548; EC 2.1.1.13]
metH (Rmet_0088): methionine synthase, cobalamine dependent [K00548; EC 2.1.1.13]
